Urea cycle in Halobacterium hubeiense

Class: Nitrogen metabolism. Proteins placed by automatic annotation (unreviewed entries).

Sub-pathway: L-ornithine and urea from L-arginine
Step 1 of 1: arginase (EC 3.5.3.1). Genes: rocF (HHUB_2020, A0A0U5GZI2)
  L-arginine + H2O = urea + L-ornithine [RHEA:20569]
